# Mismatch repair - Spiroplasma monobiae
KEGG pathway smoo03430
Organism: Spiroplasma monobiae (Prokaryotes > Bacteria > Mycoplasmatota > Spiroplasma)
Derived from the reference map by orthology, which does not show that the pathway is active here.
Only part of this genome's gene assignments is listed here.
Class: Genetic Information Processing > Replication and repair

## Genes
ligA (SMONO_v1c01120): DNA ligase (NAD+) [K01972; EC 6.5.1.2]
dnaE (SMONO_v1c06820): DNA polymerase III subunit alpha [K02337; EC 2.7.7.7]
dnaN (SMONO_v1c00020): DNA polymerase III subunit beta [K02338; EC 2.7.7.7]
holA (SMONO_v1c04470): DNA polymerase III subunit delta [K02340; EC 2.7.7.7]
holB (SMONO_v1c00100): DNA polymerase III subunit delta' [K02341; EC 2.7.7.7]
dnaX (SMONO_v1c00070): DNA polymerase III subunit gamma/tau [K02343; EC 2.7.7.7]
xseA (SMONO_v1c04240): exodeoxyribonuclease VII large subunit [K03601; EC 3.1.11.6]
xseB (SMONO_v1c04250): exodeoxyribonuclease VII small subunit [K03602; EC 3.1.11.6]
pcrA (SMONO_v1c00940): ATP-dependent DNA helicase UvrD/PcrA/SRS2 [K03657; EC 5.6.2.4]
polC (SMONO_v1c05610): DNA polymerase III subunit alpha, Gram-positive type [K03763; EC 2.7.7.7]
dam (SMONO_v1c05090): DNA adenine methylase [K06223; EC 2.1.1.72]
